Pathway: Bacterial chemotaxis - Blastococcus brunescens
KEGG pathway bbrg02030
Organism: Blastococcus brunescens (Prokaryotes > Bacteria > Actinomycetota > Blastococcus)
Derived from the reference map by orthology, which does not show that the pathway is active here.
Class: Cellular Processes > Cell motility

Chemotaxis is the process by which cells sense chemical gradients in their environment and then move towards more favorable conditions. In chemotaxis, events at the receptors control autophosphorylation of the CheA histidine kinase, and the phosphohistidine is the substrate for the response regulator CheY, which catalyzes the transfer of the phosphoryl group to a conserved aspartate. The resulting CheY-P can interact with the switch mechanism in the motor. This interaction causes a change in behavior, such as in direction or speed of rotation of flagella.

## Interactions and regulation (reference wiring, genes placed by orthology)
U6N30_29265 [cheR] activates and inhibits U6N30_10095 [mcp] group (U6N30_10095 [mcp], U6N30_11030 [mcp], U6N30_29305 [mcp], U6N30_29325 [mcp], U6N30_29330 [mcp], U6N30_30655 [mcp], U6N30_31075 [mcp], U6N30_31880 [mcp]) by methylation.
U6N30_10095 [mcp] group activates U6N30_29285 [cheW].
U6N30_29270 [cheB] activates and inhibits U6N30_10095 [mcp] group by demethylation.
U6N30_29255 [cheX] inhibits U6N30_05570 [cheY]/U6N30_29250 [cheY] by dephosphorylation.
U6N30_05570 [cheY]/U6N30_29250 [cheY] acts indirectly on the complex of fliN + fliG.
The complex of fliN + fliG acts indirectly on U6N30_03190 [motA].
fliN inhibits U6N30_05570 [cheY]/U6N30_29250 [cheY] by dephosphorylation.
D-Ribose activates U6N30_17695 [rbsB]/U6N30_20235 [rbsB].

## Genes
U6N30_10095: GAF domain-containing protein [K03406]
U6N30_11030: methyl-accepting chemotaxis protein [K03406]
U6N30_29305: methyl-accepting chemotaxis protein [K03406]
U6N30_29325: methyl-accepting chemotaxis protein [K03406]
U6N30_29330: methyl-accepting chemotaxis protein [K03406]
U6N30_30655: methyl-accepting chemotaxis protein [K03406]
U6N30_31075: Cache 3/Cache 2 fusion domain-containing protein [K03406]
U6N30_31880: methyl-accepting chemotaxis protein [K03406]
U6N30_17695: substrate-binding domain-containing protein [K10439]
U6N30_20235: substrate-binding domain-containing protein [K10439]
U6N30_29285: chemotaxis protein CheW [K03408]
U6N30_05570: response regulator [K03413]
U6N30_29250: response regulator [K03413]
U6N30_29255: chemotaxis protein CheX [K03409]
U6N30_29270: response regulator [K03412; EC 3.1.1.61, 3.5.1.44]
U6N30_29265: CheR family methyltransferase [K00575; EC 2.1.1.80]
fliG (U6N30_03260): flagellar motor switch protein FliG [K02410]
fliN (U6N30_03160): flagellar motor switch protein FliN [K02416, K02417]
U6N30_03190: flagellar motor protein [K02556]
